MapMan bin: Vesicle trafficking > exocytic trafficking > exocytosis regulation > regulatory protein (SCAMP)
Species: Brassica oleracea
Database: MapMan bin assignment (PLAZA 5.0)
Identifier: 22.5.2.2
Parent bin: Vesicle trafficking > exocytic trafficking > exocytosis regulation

Genes assigned to this bin (11):
- BolC8t52800H
- BolC4t22903H
- BolC9t54971H
- BolC1t03780H
- BolC5t32674H
- BolC4t24256H
- BolC7t40458H
- BolC5t29688H
- BolC8t48009H
- BolC5t28978H
- BolC8t46866H
